A KEGG organism pathway
Organism: Pseudomonas putida DOT-T1E (Prokaryotes > Bacteria > other Gammaproteobacteria > Pseudomonas)
The steps and any description are KEGG's general ones. This genome's genes are matched to them by orthology.

Reactions:
* Succinate + Quinone => Fumarate + Hydroquinone. Quinone + Succinate <=> Hydroquinone + Fumarate (R02164, EC 1.3.5.1). Catalysed by succinate dehydrogenase flavoprotein subunit: sdhA (T1E_0431); succinate dehydrogenase iron-sulfur subunit: sdhB (T1E_0430); succinate dehydrogenase cytochrome b subunit: sdhC (T1E_0433); succinate dehydrogenase membrane anchor subunit: sdhD (T1E_0432).
* Ubiquinone + NADH + H+ => Ubiquinol + NAD+. Ubiquinone + NADH + H+ + 4 H+ <=> Ubiquinol + NAD+ + 4 H+ (R11945, EC 7.1.1.2). Catalysed by NADH-quinone oxidoreductase subunit A: nuoA (T1E_4147); NADH-quinone oxidoreductase subunit B: nuoB (T1E_4146); NADH-quinone oxidoreductase subunit E: nuoE (T1E_4144); NADH-quinone oxidoreductase subunit F: nuoF (T1E_4143); NADH-quinone oxidoreductase subunit G: nuoG (T1E_4142); NADH-quinone oxidoreductase subunit H: nuoH (T1E_4141); NADH-quinone oxidoreductase subunit I: nuoI (T1E_4140); NADH-quinone oxidoreductase subunit J: nuoJ (T1E_4139); NADH-quinone oxidoreductase subunit K: nuoK (T1E_4138); NADH-quinone oxidoreductase subunit L: nuoL (T1E_4137); NADH-quinone oxidoreductase subunit M: nuoM (T1E_4136); NADH-quinone oxidoreductase subunit N: nuoN (T1E_4135); NADH-quinone oxidoreductase subunit C/D: T1E_4145.

Other genes on the map:
* ndh (T1E_0796): FAD-dependent pyridine nucleotide-disulfide oxidoreductase [K03885; EC 1.6.5.9]
* T1E_4561: FAD-dependent pyridine nucleotide-disulfide oxi [K03885; EC 1.6.5.9]
* T1E_1784: FAD-dependent pyridine nucleotide-disulfide oxidase [K03885; EC 1.6.5.9]
* petA (T1E_4337): ubiquinol-cytochrome c reductase, iron-sulfur su [K00411; EC 7.1.1.8]
* petB (T1E_4338): cytochrome b/b6 domain-containing protein [K00412]
* petC (T1E_4339): ubiquinol--cytochrome c reductase, cytochrome c1 [K00413]
* T1E_4596: Protoheme IX farnesyltransferase 2 [K02257; EC 2.5.1.141]
* T1E_4770: Protoheme IX farnesyltransferase 1 [K02257; EC 2.5.1.141]
* cyoD (T1E_4595): Cytochrome o ubiquinol oxidase protein cyoD [K02300]
* T1E_4774: cytochrome c oxidase, subunit III [K02276; EC 7.1.1.9]
* coxA (T1E_4776): cytochrome c oxidase, subunit I [K02274; EC 7.1.1.9]
* coxB (T1E_4777): cytochrome c oxidase, subunit II [K02275; EC 7.1.1.9]
* ctaG (T1E_4775): cytochrome C oxidase assembly protein [K02258]
* T1E_4771: cytochrome oxidase assembly [K02259; EC 1.17.99.9]
* fixN (T1E_0717): cytochrome c oxidase, cbb3-type, subunit I [K00404; EC 7.1.1.9]
* T1E_0721: cytochrome c oxidase, cbb3-type, subunit I [K00404; EC 7.1.1.9]
* T1E_0718: cytochrome c oxidase, cbb3-type, subunit II [K00405]
* T1E_0722: cytochrome c oxidase, cbb3-type, subunit II [K00405]
* T1E_0719: cytochrome c oxidase, cbb3-type, CcoQ subunit [K00407]
* T1E_0723: Cbb3-type cytochrome oxidase component [K00407]
* T1E_0720: cytochrome c oxidase, cbb3-type, subunit III [K00406]
* T1E_0724: cytochrome c oxidase, cbb3-type, subunit III [K00406]
* cyoC (T1E_4594): Cytochrome o ubiquinol oxidase subunit 3 [K02299]
* cyoB (T1E_4593): Ubiquinol oxidase subunit 1 [K02298; EC 7.1.1.3]
* cyoA (T1E_4592): ubiquinol oxidase subunit 2 [K02297; EC 7.1.1.3]
* T1E_0312: hypothetical protein [K00425; EC 7.1.1.7]
* cydA (T1E_0825): ubiquinol oxidase subunit I, cyanide insensitive [K00425; EC 7.1.1.7]
* T1E_0311: cytochrome D oxidase subunit B [K00426; EC 7.1.1.7]
* T1E_0824: cytochrome d ubiquinol oxidase, subunit II [K00426; EC 7.1.1.7]
* atpA (T1E_3926): ATP synthase subunit alpha [K02111; EC 7.1.2.2, 7.2.2.1]
* atpD (T1E_3928): ATP synthase subunit beta [K02112; EC 7.1.2.2, 7.2.2.1]
* atpG (T1E_3927): ATP synthase gamma chain [K02115]
* atpH (T1E_3925): ATP synthase subunit delta [K02113]
* atpC (T1E_3929): ATP synthase epsilon chain [K02114]
* T1E_3922: ATP synthase subunit a [K02108]
* T1E_3924: ATP synthase subunit b [K02109]
* T1E_3923: ATP synthase subunit c [K02110]
* ppa (T1E_4515): Inorganic pyrophosphatase [K01507; EC 3.6.1.1]
* ppk (T1E_4409): Polyphosphate kinase [K00937; EC 2.7.4.1]
* T1E_5711: hypothetical protein [K22468; EC 2.7.4.34]

The pathway described above: Oxidative phosphorylation - Pseudomonas putida DOT-T1E
KEGG pathway ppx00190
Class: Metabolism > Energy metabolism

Modules complete in this genome:
* Cytochrome c oxidase, cbb3-type (M00156)
* NADH:quinone oxidoreductase, prokaryotes (M00144)
* Succinate dehydrogenase, prokaryotes (M00149)
* Cytochrome bc1 complex respiratory unit (M00151)
* Cytochrome c oxidase, prokaryotes (M00155)
* Cytochrome o ubiquinol oxidase (M00417)
* F-type ATPase, prokaryotes and chloroplasts (M00157)
